Pyridoxal 5'-phosphate salvage in Cochleicola gelatinilyticus

Class: Cofactor metabolism. Proteins placed by automatic annotation (unreviewed entries).

Sub-pathway: pyridoxal 5'-phosphate from pyridoxine 5'-phosphate
Step 1 of 1: pyridoxal 5'-phosphate synthase (EC 1.4.3.5). Genes: pdxH (ULVI_10325, A0A167HU25)
  pyridoxine 5'-phosphate + O2 = pyridoxal 5'-phosphate + H2O2 [RHEA:15149]
  pyridoxamine 5'-phosphate + O2 + H2O = pyridoxal 5'-phosphate + H2O2 + NH4(+) [RHEA:15817]
